Vesicle trafficking > Golgi-ER retrograde trafficking > Coat protein I (COPI) coatomer machinery > coat protein complex > cargo adaptor F-subcomplex
Oropetium thomaeum, MapMan bin assignment (PLAZA 5.0)

Identifier: 22.2.1.1.4
Parent bin: Vesicle trafficking > Golgi-ER retrograde trafficking > Coat protein I (COPI) coatomer machinery > coat protein complex
Child terms with annotated genes: Vesicle trafficking > Golgi-ER retrograde trafficking > Coat protein I (COPI) coatomer machinery > coat protein complex > cargo adaptor F-subcomplex > subunit beta (1); Vesicle trafficking > Golgi-ER retrograde trafficking > Coat protein I (COPI) coatomer machinery > coat protein complex > cargo adaptor F-subcomplex > subunit gamma (2); Vesicle trafficking > Golgi-ER retrograde trafficking > Coat protein I (COPI) coatomer machinery > coat protein complex > cargo adaptor F-subcomplex > subunit delta (2); Vesicle trafficking > Golgi-ER retrograde trafficking > Coat protein I (COPI) coatomer machinery > coat protein complex > cargo adaptor F-subcomplex > subunit zeta (2)

Vesicle trafficking > Golgi-ER retrograde trafficking > Coat protein I (COPI) coatomer machinery > coat protein complex > cargo adaptor F-subcomplex > subunit beta (1):
Ot_Chr4_g00390

Vesicle trafficking > Golgi-ER retrograde trafficking > Coat protein I (COPI) coatomer machinery > coat protein complex > cargo adaptor F-subcomplex > subunit gamma (2):
Ot_Chr4_gn35160, Ot_Chr7_g04809

Vesicle trafficking > Golgi-ER retrograde trafficking > Coat protein I (COPI) coatomer machinery > coat protein complex > cargo adaptor F-subcomplex > subunit delta (2):
Ot_Chr3_gn34310, Ot_Chr7_g13283

Vesicle trafficking > Golgi-ER retrograde trafficking > Coat protein I (COPI) coatomer machinery > coat protein complex > cargo adaptor F-subcomplex > subunit zeta (2):
Ot_Chr2_g26198, Ot_Chr5_g04877
